MapMan bin: External stimuli response > symbiont > arbuscule branching > RAM1-dependent transcription factor (WRI5)
Species: Erigeron canadensis
Database: MapMan bin assignment (PLAZA 5.0)
Identifier: 26.10.2.2
Parent bin: External stimuli response > symbiont > arbuscule branching

Genes assigned to this bin (2):
- ECA233G2246
- ECA238G2779
